# Carbon fixation in photosynthetic organisms - Actinomyces israelii
KEGG pathway air00710
Organism: Actinomyces israelii (Prokaryotes > Bacteria > Actinomycetota > Actinomyces)
The steps and any description are KEGG's general ones. This genome's genes are matched to them by orthology.
Class: Metabolism > Energy metabolism

## Reductive pentose phosphate cycle (Calvin cycle) (module M00165, partly present)
1. CO2 + D-Ribulose 1,5-bisphosphate => 3-Phospho-D-glycerate. Reaction R00024. No gene is listed for this step.
2. 3-Phospho-D-glycerate => 3-Phospho-D-glyceroyl phosphate. ATP + 3-Phospho-D-glycerate <=> ADP + 3-Phospho-D-glyceroyl phosphate (R01512, EC 2.7.2.3). Catalysed by phosphoglycerate kinase: pgk (NCTC12972_00878).
3. 3-Phospho-D-glyceroyl phosphate => D-Glyceraldehyde 3-phosphate. D-Glyceraldehyde 3-phosphate + Orthophosphate + NAD+ <=> 3-Phospho-D-glyceroyl phosphate + NADH + H+ (R01061, EC 1.2.1.12). Catalysed by glyceraldehyde 3-phosphate dehydrogenase (phosphorylating): gap (NCTC12972_00879).
4. D-Glyceraldehyde 3-phosphate <=> Glycerone phosphate (R01015, EC 5.3.1.1). Catalysed by triosephosphate isomerase (TIM): tpiA (NCTC12972_00877).
5. D-Glyceraldehyde 3-phosphate + Glycerone phosphate => D-Fructose 1,6-bisphosphate. D-Fructose 1,6-bisphosphate <=> Glycerone phosphate + D-Glyceraldehyde 3-phosphate (R01068, EC 4.1.2.13). Catalysed by fructose-bisphosphate aldolase, class II: kbaY (NCTC12972_01081), fba (NCTC12972_01672).
6. D-Fructose 1,6-bisphosphate => D-Fructose 6-phosphate. Reaction R00762. No gene is listed for this step.
7. D-Fructose 6-phosphate + D-Glyceraldehyde 3-phosphate <=> D-Erythrose 4-phosphate + D-Xylulose 5-phosphate (R01067, EC 2.2.1.1). Catalysed by transketolase: tkt (NCTC12972_01513).
8. D-Erythrose 4-phosphate + Glycerone phosphate => Sedoheptulose 1,7-bisphosphate. Sedoheptulose 1,7-bisphosphate <=> Glycerone phosphate + D-Erythrose 4-phosphate (R01829, EC 4.1.2.13). Catalysed by fructose-bisphosphate aldolase, class II: kbaY, fba.
9. From the product of step 7: D-Erythrose 4-phosphate + D-Fructose 6-phosphate => Sedoheptulose 7-phosphate + D-Glyceraldehyde 3-phosphate. Sedoheptulose 7-phosphate + D-Glyceraldehyde 3-phosphate <=> D-Erythrose 4-phosphate + D-Fructose 6-phosphate (R08575, EC 2.2.1.2). Catalysed by transaldolase: tal (NCTC12972_01367).
10. From the product of step 8: Sedoheptulose 1,7-bisphosphate => Sedoheptulose 7-phosphate. Reaction R01845. No gene is listed for this step.
11. Sedoheptulose 7-phosphate + D-Glyceraldehyde 3-phosphate <=> D-Ribose 5-phosphate + D-Xylulose 5-phosphate (R01641, EC 2.2.1.1). Catalysed by transketolase: tkt.
12. D-Ribose 5-phosphate <=> D-Ribulose 5-phosphate (R01056, EC 5.3.1.6). Catalysed by ribose 5-phosphate isomerase B: rpiB (NCTC12972_01225).
13. From the product of step 11: D-Xylulose 5-phosphate => D-Ribulose 5-phosphate. D-Ribulose 5-phosphate <=> D-Xylulose 5-phosphate (R01529, EC 5.1.3.1). Catalysed by ribulose-phosphate 3-epimerase: rpe (NCTC12972_00816).
14. D-Ribulose 5-phosphate => D-Ribulose 1,5-bisphosphate. Reaction R01523. No gene is listed for this step.

## Further reactions
Oxaloacetate => (S)-Malate. (S)-Malate + NAD+ <=> Oxaloacetate + NADH + H+ (R00342, EC 1.1.1.37). Catalysed by malate dehydrogenase: mdh (NCTC12972_00315).
Pyruvate => Phosphoenolpyruvate. ATP + Pyruvate + Orthophosphate <=> AMP + Phosphoenolpyruvate + Diphosphate (R00206, EC 2.7.9.1). Catalysed by pyruvate, orthophosphate dikinase: ppdK (NCTC12972_01553).
